L-arginine biosynthesis in Ephemeroptericola cinctiostellae

Class: Amino-acid biosynthesis. Proteins placed by automatic annotation (unreviewed entries).

Sub-pathway: N(2)-acetyl-L-ornithine from L-glutamate
Step 1 of 4: amino-acid N-acetyltransferase (EC 2.3.1.1). Genes: argA (DTO96_101079, A0A345DAG1)
  L-glutamate + acetyl-CoA = N-acetyl-L-glutamate + CoA + H(+) [RHEA:24292]
Step 1 of 4: amino-acid N-acetyltransferase (EC 2.3.1.1); glutamate N-acetyltransferase (EC 2.3.1.35). Genes: argJ (DTO96_100343, A0A345D8E5)
  L-glutamate + acetyl-CoA = N-acetyl-L-glutamate + CoA + H(+) [RHEA:24292]
  N(2)-acetyl-L-ornithine + L-glutamate = N-acetyl-L-glutamate + L-ornithine [RHEA:15349]
Step 2 of 4: acetylglutamate kinase (EC 2.7.2.8). Genes: argB (DTO96_100312, A0A345D8B5)
  N-acetyl-L-glutamate + ATP = N-acetyl-L-glutamyl 5-phosphate + ADP [RHEA:14629]
Step 3 of 4: N-acetyl-gamma-glutamyl-phosphate reductase (EC 1.2.1.38). Genes: argC (DTO96_100858, A0A345D9V0)
  N-acetyl-L-glutamate 5-semialdehyde + phosphate + NADP(+) = N-acetyl-L-glutamyl 5-phosphate + NADPH + H(+) [RHEA:21588]
Step 4 of 4: acetylornithine transaminase (EC 2.6.1.11). Genes: argD (DTO96_101823, A0A345DCJ4)
  N(2)-acetyl-L-ornithine + 2-oxoglutarate = N-acetyl-L-glutamate 5-semialdehyde + L-glutamate [RHEA:18049]

Sub-pathway: carbamoyl phosphate from bicarbonate
Step 1 of 1: carbamoyl-phosphate synthase (glutamine-hydrolyzing) (EC 6.3.5.5). Genes: carA_2 (DTO96_101248, A0A345DAX9)
  hydrogencarbonate + L-glutamine + 2 ATP + H2O = carbamoyl phosphate + L-glutamate + 2 ADP + phosphate + 2 H(+) [RHEA:18633]
  L-glutamine + H2O = L-glutamate + NH4(+) [RHEA:15889]
Step 1 of 1: carbamoyl-phosphate synthase (glutamine-hydrolyzing) (EC 6.3.5.5); carbamoyl-phosphate synthase (ammonia) (EC 6.3.4.16). Genes: carB (DTO96_101251, A0A345DAY2)
  hydrogencarbonate + L-glutamine + 2 ATP + H2O = carbamoyl phosphate + L-glutamate + 2 ADP + phosphate + 2 H(+) [RHEA:18633]
  hydrogencarbonate + NH4(+) + 2 ATP = carbamoyl phosphate + 2 ADP + phosphate + 2 H(+) [RHEA:18029]

Sub-pathway: L-arginine from L-ornithine and carbamoyl phosphate
Step 1 of 3: ornithine carbamoyltransferase (EC 2.1.3.3). Genes: argF (DTO96_101822, A0A345DCJ3)
  carbamoyl phosphate + L-ornithine = L-citrulline + phosphate + H(+) [RHEA:19513]
Step 2 of 3: argininosuccinate synthase (EC 6.3.4.5). Genes: argG (DTO96_101816, A0A345DCI7)
  L-citrulline + L-aspartate + ATP = 2-(N(omega)-L-arginino)succinate + AMP + diphosphate + H(+) [RHEA:10932]
Step 3 of 3: argininosuccinate lyase (EC 4.3.2.1). Genes: argH (DTO96_101004, A0A345DA90)
  2-(N(omega)-L-arginino)succinate = fumarate + L-arginine [RHEA:24020]
